EMBL GEMs Williamsia muralis NBRC 105860: Murein Biosynthesis
Organism: Williamsia muralis NBRC 105860
11 reactions and 3 genes.
The model file names no subsystems; reactions are grouped by the subsystem or pathway that their identifiers have in BiGG, VMH, KEGG or MetaCyc, so a group may be only a fragment of its pathway.

- H2O + Two linked disacharide pentapeptide and tripeptide murein units (uncrosslinked, middle of chain) -> D-Alanine + Two linked disacharide tetrapeptide and tripeptide murein units (uncrosslinked, middle of chain) in the periplasm. Murein D,D-carboxypeptidase (murein5p3p) (periplasm) (EC 3.4.16.4), encoded by WP_062797132.1.
- 2 Undecaprenyl-diphospho-N-acetylmuramoyl-(N-acetylglucosamine)-L-ala-D-glu-meso-2,6-diaminopimeloyl-D-ala-D-ala [cytosol] -> 2 H+ [cytosol] + 2 Undecaprenyl diphosphate [cytosol] + Two linked disacharide pentapeptide murein units (uncrosslinked, middle of chain) [periplasm]. Murein polymerizing transglycosylase, encoded by WP_084248101.1.
- Two linked disacharide pentapeptide murein units (uncrosslinked, middle of chain) -> D-Alanine + Two disacharide linked murein units, pentapeptide crosslinked tetrapeptide (A2pm->D-ala) (middle of chain) in the periplasm. Murein crosslinking transpeptidase 1A:(A2pm->D-ala) (periplasm), encoded by WP_062796044.1.
- H2O + Two disacharide linked murein units, pentapeptide crosslinked tetrapeptide (A2pm->D-ala) (middle of chain) -> D-Alanine + Two disacharide linked murein units, tetrapeptide corsslinked tetrapeptide (A2pm->D-ala) (middle of chain) in the periplasm. Murein D,D-carboxypeptidase (murein5px4p) (periplasm) (EC 3.4.16.4), encoded by WP_062797132.1.
- Two linked disacharide pentapeptide murein units (uncrosslinked, middle of chain) -> D-Alanyl-D-alanine + Two disacharide linked murein units, pentapeptide corsslinked tripeptide (A2pm->A2pm) (middle of chain) in the periplasm. Murein crosslinking transpeptidase 1B:(A2pm->A2pm) (periplasm), encoded by WP_062796044.1.
- H2O + Two disacharide linked murein units, pentapeptide corsslinked tripeptide (A2pm->A2pm) (middle of chain) -> D-Alanyl-D-alanine + Two disacharide linked murein units, tripeptide crosslinked tripeptide (A2pm->A2pm) (middle of chain) in the periplasm. Murein L,D-carboxypeptidase (murein5px3p) (periplasm) (EC 3.4.17.13), no gene assigned.
- H2O + Two linked disacharide pentapeptide murein units (uncrosslinked, middle of chain) -> D-Alanine + Two linked disacharide pentapeptide and tetrapeptide murein units (uncrosslinked, middle of chain) in the periplasm. Murein D,D-carboxypeptidase (murein5p5p) (periplasm) (EC 3.4.16.4), encoded by WP_062797132.1.
- H2O + Two linked disacharide pentapeptide and tetrapeptide murein units (uncrosslinked, middle of chain) -> D-Alanine + Two linked disacharide tetrapeptide murein units (uncrosslinked, middle of chain) in the periplasm. Murein D,D-carboxypeptidase (murein5p4p) (periplasm) (EC 3.4.16.4), encoded by WP_062797132.1.
- Undecaprenyl-diphospho-N-acetylmuramoyl-(N-acetylglucosamine)-L-ala-D-glu-meso-2,6-diaminopimeloyl-D-ala-D-ala [cytosol] + Two linked disacharide pentapeptide murein units (uncrosslinked, middle of chain) [periplasm] -> H+ [cytosol] + Undecaprenyl diphosphate [cytosol] + Three linked disacharide pentapeptide murein units (uncrosslinked, middle of chain) [periplasm]. Murein polymerizing transglycosylase 2 (three linked units), no gene assigned.
- Three linked disacharide pentapeptide murein units (uncrosslinked, middle of chain) -> 2 D-Alanine + Three disacharide linked murein units (pentapeptide crosslinked tetrapeptide (A2pm->D-ala) tetrapeptide corsslinked tetrapeptide (A2pm->D-ala)) (middle of chain) in the periplasm. Murein crosslinking transpeptidase 1A:(A2pm->D-ala) (periplasm), encoded by WP_062796044.1.
- H2O + Three disacharide linked murein units (pentapeptide crosslinked tetrapeptide (A2pm->D-ala) tetrapeptide corsslinked tetrapeptide (A2pm->D-ala)) (middle of chain) -> D-Alanine + Three disacharide linked murein units (tetrapeptide crosslinked tetrapeptide (A2pm->D-ala) & tetrapeptide corsslinked tetrapeptide (A2pm->D-ala)) (middle of chain) in the periplasm. Murein D,D-carboxypeptidase (murein5px4px4p) (periplasm) (EC 3.4.16.4), encoded by WP_062797132.1.